Purine biosynthesis in Cellvibrio japonicus Ueda107

Genome GCF_000019225.1 (Gammaproteobacteria); 16 of 20 orthologous groups present.

- PurF, Glutamine phosphoribosylpyrophosphate amidotransferase (COG0034; EC 2.4.2.14): CJA_RS08560 (WP_012487378.1, 507 aa)
- PurD, Phosphoribosylamine-glycine ligase (COG0151; EC 6.3.4.13): CJA_RS13270 (WP_041551532.1, 428 aa)
- PurN, Folate-dependent phosphoribosylglycinamide formyltransferase (COG0299; EC 2.1.2.2): CJA_RS07940 (WP_012487253.1, 225 aa)
- PurU, Formyltetrahydrofolate hydrolase (COG0788; EC 3.5.1.10): CJA_RS07810 (WP_012487226.1, 286 aa)
- PurL1, Phosphoribosylformylglycinamidine (FGAM) synthase, synthetase domain (COG0046; EC 6.3.5.3): CJA_RS12525 (WP_041551508.1, 1295 aa)
- PurL2, Phosphoribosylformylglycinamidine (FGAM) synthase, glutamine amidotransferase domain (COG0047; EC 6.3.5.3): CJA_RS12525 (WP_041551508.1, 1295 aa)
- PurM, Phosphoribosylaminoimidazole (AIR) synthetase (COG0150; EC 6.3.3.1): CJA_RS07945 (WP_041552114.1, 350 aa)
- PurK, Phosphoribosylaminoimidazole carboxylase (NCAIR synthetase) (COG0026; EC 6.3.4.18): CJA_RS05610 (WP_012486792.1, 357 aa)
- PurE, Phosphoribosylcarboxyaminoimidazole (NCAIR) mutase (COG0041; EC 5.4.99.18): CJA_RS05615 (WP_012486793.1, 163 aa)
- PurC, Phosphoribosylaminoimidazole-succinocarboxamide (SAICAR) synthase (COG0152; EC 6.3.2.6): CJA_RS13645 (WP_012488420.1, 236 aa)
- PurB, Adenylosuccinate lyase (COG0015; EC 4.3.2.2): CJA_RS12005 (WP_041551488.1, 459 aa)
- PurH, Phosphoribosylaminoimidazolecarboxamide formyltransferase (AICAR transformylase) (COG0138; EC 2.1.2.3): CJA_RS13265 (WP_012488341.1, 525 aa)
- PurA, Adenylosuccinate synthase (COG0104; EC 6.3.4.4): CJA_RS14790 (WP_041551582.1, 431 aa)
- GuaB, IMP dehydrogenase/GMP reductase (COG0516; EC 1.1.1.205): CJA_RS10225 (WP_012487706.1, 491 aa)
- GuaA1, GMP synthase, glutamine amidotransferase domain (COG0518; EC 6.3.5.2): CJA_RS04740 (WP_012486615.1, 231 aa), CJA_RS10220 (WP_012487705.1, 525 aa)
- GuaA2, GMP synthase, PP-ATPase domain/subunit (COG0519; EC 6.3.5.2): CJA_RS10220 (WP_012487705.1, 525 aa)
Not found in this genome: PurT (COG0027), PurS (COG1828), PurP (COG1759), PurO (COG3363)
